# Nucleotide metabolism > pyrimidines > phosphotransfers > uridylate kinase

Organism: Dioscorea dumetorum
Source: MapMan bin assignment (PLAZA 5.0)

Genes assigned to this bin (7):
- DDU002G0034
- DDU252G0001
- DDU474G0004
- DDU613G0433
- DDU775G0119
- DDU897G0007
- DDU900G0008

Identifier: 6.2.3.1
Parent bin: Nucleotide metabolism > pyrimidines > phosphotransfers
